A KEGG organism pathway
Organism: Emiliania huxleyi (Eukaryotes > Protists > other Eukaryota > Haptophyta)
Projected from a reference pathway through KEGG orthologs, so not all of it need apply to this organism.

[Interactions and regulation (reference wiring, genes placed by orthology)]
* 4-Aminobutanoate is linked to EMIHUDRAFT_225551 [SLC32A] group (EMIHUDRAFT_225551 [SLC32A], EMIHUDRAFT_234752 [SLC32A], EMIHUDRAFT_432364 [SLC32A], EMIHUDRAFT_453238 [SLC32A], EMIHUDRAFT_460612 [SLC32A], EMIHUDRAFT_466026 [SLC32A]) (relation type not given).
* Glycine is linked to EMIHUDRAFT_225551 [SLC32A] group (relation type not given).

[Genes]
* EMIHUDRAFT_121888: hypothetical protein [K05858; EC 3.1.4.11]
* EMIHUDRAFT_43649: hypothetical protein [K04345; EC 2.7.11.11]
* EMIHUDRAFT_43354: hypothetical protein [K04630]
* GPA3 (EMIHUDRAFT_521932): GPA3, alpha subunit of a heterotrimeric G-protein [K04630]
* GPB2-1 (EMIHUDRAFT_238571): GPB2, beta subunit of a heterotrimeric G-protein [K04536]
* GPB2-2 (EMIHUDRAFT_242853): GPB2, beta subunit of a heterotrimeric G-protein [K04536]
* GPB1-2 (EMIHUDRAFT_446896): GPB1, beta subunit of a heterotrimeric G-protein [K04536]
* GPB1-1 (EMIHUDRAFT_454974): GPB1, beta subunit of a heterotrimeric G-protein [K04536]
* EMIHUDRAFT_225551: hypothetical protein [K15015]
* EMIHUDRAFT_234752: hypothetical protein [K15015]
* EMIHUDRAFT_432364: hypothetical protein [K15015]
* EMIHUDRAFT_453238: hypothetical protein [K15015]
* EMIHUDRAFT_460612: hypothetical protein [K15015]
* EMIHUDRAFT_466026: hypothetical protein [K15015]
* EMIHUDRAFT_104256: hypothetical protein [K01049; EC 3.1.1.7]
* EMIHUDRAFT_193920: hypothetical protein [K01049; EC 3.1.1.7]
* EMIHUDRAFT_451801: hypothetical protein [K01049; EC 3.1.1.7]

Name of this pathway: Neuroactive ligand signaling - Emiliania huxleyi
KEGG pathway ehx04082
Class: Environmental Information Processing > Signaling molecules and interaction

Neuroactive ligand signaling is a process where receptors and ligands on the cell membrane initiate intracellular signaling pathways. It plays a crucial role in the development of various brain disorders.
